Efferocytosis - Amycolatopsis albispora
KEGG pathway aab04148
Organism: Amycolatopsis albispora (Prokaryotes > Bacteria > Actinomycetota > Amycolatopsis)
Genes are placed on KEGG's reference pathway by orthology. The organism may not use every step.
Class: Cellular Processes > Transport and catabolism

Genes:
A4R43_20440: hypothetical protein [K01476; EC 3.5.3.1]
A4R43_38270: arginase [K01476; EC 3.5.3.1]
A4R43_16195: ornithine decarboxylase [K01581; EC 4.1.1.17]
